Organism: Adlercreutzia muris. Proteins placed by automatic annotation (unreviewed entries).

Sub-pathway: D-alanine from L-alanine
Step 1 of 1: alanine racemase (EC 5.1.1.1). Genes: alr (F8D48_07450, A0A7C8FZ20)
  L-alanine = D-alanine [RHEA:20249]

Pathway: D-alanine biosynthesis (amino-acid biosynthesis) in Adlercreutzia muris.
